A KEGG organism pathway
Organism: Staphylococcus lutrae (Prokaryotes > Bacteria > Bacilli > Staphylococcus)
Genes are placed on KEGG's reference pathway by orthology. The organism may not use every step.

## Reactions
  Pyruvate + L-Aspartate 4-semialdehyde => (2S,4S)-4-Hydroxy-2,3,4,5-tetrahydrodipicolinate. L-Aspartate 4-semialdehyde + Pyruvate <=> (2S,4S)-4-Hydroxy-2,3,4,5-tetrahydrodipicolinate + H2O (R10147, EC 4.3.3.7). Catalysed by 4-hydroxy-tetrahydrodipicolinate synthase: B5P37_11090.
  (2S,4S)-4-Hydroxy-2,3,4,5-tetrahydrodipicolinate => 2,3,4,5-Tetrahydrodipicolinate. 2,3,4,5-Tetrahydrodipicolinate + NAD+ + H2O <=> (2S,4S)-4-Hydroxy-2,3,4,5-tetrahydrodipicolinate + NADH + H+ (R04198, EC 1.17.1.8). Catalysed by 4-hydroxy-tetrahydrodipicolinate reductase: B5P37_11095.
  (2S,4S)-4-Hydroxy-2,3,4,5-tetrahydrodipicolinate => 2,3,4,5-Tetrahydrodipicolinate. 2,3,4,5-Tetrahydrodipicolinate + NADP+ + H2O <=> (2S,4S)-4-Hydroxy-2,3,4,5-tetrahydrodipicolinate + NADPH + H+ (R04199, EC 1.17.1.8). Catalysed by 4-hydroxy-tetrahydrodipicolinate reductase: B5P37_11095.

## Other genes on the map
  B5P37_11085: aspartate-semialdehyde dehydrogenase [K00133; EC 1.2.1.11]

This pathway is Monobactam biosynthesis - Staphylococcus lutrae.
KEGG pathway slz00261
Class: Metabolism > Biosynthesis of other secondary metabolites

Monobactams are beta-lactam antibiotics containing a monocyclic beta-lactam nucleus, which is structurally different from penicillin and cephalosporin core structures with another fused ring. This diagram shows biosynthesis of nocardicin A, a naturally occurring monobactam, via the pentapeptide formed by condensation of L-4-hydroxyphenylglycine (L-pHPG), L-arginine and L-serine. Other naturally occurring monobactams are also shown but the biosynthetic pathway is not yet fully characterized. Sulfazecin and other 3-aminomonobactamic acid derivatives are derived from serine or threonine, and tabtoxinine-beta-lactam is a phytotoxin. Aztreonam, a synthetic monobactam originally isolated as SQ 26,180 from Chromobacterium violaceum, is the first clinically used monobactam.
